PlantSEED subsystem: Quinol oxidases (mitochondrial)

Organism: Eutrema salsugineum. PlantSEED functional roles with their genes and reactions; genes were assigned by protein similarity to curated Arabidopsis enzymes.

Alternative oxidase, ubiquinol oxidase (EC 1.10.3.11)
  genes: Thhalv10005697m, Thhalv10021013m, Thhalv10022022m, Thhalv10009342m
  O2 [inside] + 4 H+ [inside] + 2 Ubiquinol-8 [inside] => 2 H2O [inside] + 4 H+ [outside] + 2 Ubiquinone-8 [inside]

Class: Energy